Organism: Thermodesulfovibrio yellowstonii DSM 11347, genome GCF_000020985.1 (Other_Bacteria); 3 of 8 orthologous groups of one pathway present.

- MET3, Sulfate adenylyltransferase small subunit (COG2046; EC 2.7.7.4): THEYE_RS09070 (WP_012545431.1, 461 aa)
  sulfate + ATP + H(+) = adenosine 5'-phosphosulfate + diphosphate
- CysC, Adenylylsulfate kinase (COG0529; EC 2.7.1.25): THEYE_RS02360 (WP_012546131.1, 200 aa)
  adenosine 5'-phosphosulfate + ATP = 3'-phosphoadenylyl sulfate + ADP + H(+)
- CysK, Cysteine synthase (COG0031; EC 2.5.1.47): THEYE_RS04790 (WP_012546059.1, 302 aa)
  O-acetyl-L-serine + hydrogen sulfide = L-cysteine + acetate
Not found in this genome: CysN (COG2895), CysH (COG0175), CysJ (COG0369), CysI (COG0155), CysE (COG1045)

Pathway or system: Cysteine biosynthesis.
